Organism: Vigna radiata var. radiata. Proteins placed by automatic annotation (unreviewed entries).

Sub-pathway: sulfite from sulfate
Step 2 of 3: adenylyl-sulfate kinase (EC 2.7.1.25). Genes: LOC106753968 (A0A1S3TC69), LOC106769169 (A0A1S3UVN7), LOC106777070 (A0A1S3VPE9)
  adenosine 5'-phosphosulfate + ATP = 3'-phosphoadenylyl sulfate + ADP + H(+) [RHEA:24152]

Pathway: hydrogen sulfide biosynthesis (sulfur metabolism) in Vigna radiata var. radiata.
